One subsystem of EMBL GEMs Nonlabens ulvanivorans PLR, a genome-scale metabolic model of Nonlabens ulvanivorans PLR: 4 reactions and 4 genes.
The model file names no subsystems; reactions are grouped by the subsystem or pathway that their identifiers have in BiGG, VMH, KEGG or MetaCyc, so a group may be only a fragment of its pathway.

1. 3  nucleotidase  3  AMP, EC 3.1.3.6
   H2O + 3'-AMP -> Adenosine + Phosphate  (cytosol)
   Genes: WP_036584506.1

2. Deoxycytidine kinase, EC 2.7.1.145, 2.7.1.213, 2.7.1.74
   ATP + Deoxycytidine -> ADP + DCMP + H+  (cytosol)
   Genes: R1T42_RS10005 [WP_006796088_1]

3. Deoxyinosine kinase
   ATP + Deoxyinosine -> ADP + DIMP  (cytosol)
   Genes: WP_081866594.1

4. Phosphoribosylaminoimidazole synthetase, EC 6.3.3.1
   ATP + 2-(Formamido)-N1-(5-phospho-D-ribosyl)acetamidine -> ADP + 5-amino-1-(5-phospho-D-ribosyl)imidazole + H+ + Phosphate  (cytosol)
   Genes: WP_036581195.1

Genes: WP_036584506.1, R1T42_RS10005, WP_081866594.1, WP_036581195.1

Subsystem: Nucleotides and nucleic acids